AGORA2 Prevotellaceae bacterium Marseille P2826: Respiration
Organism: Prevotellaceae bacterium Marseille P2826
10 reactions and 3 genes.
Reactions are grouped by the subsystem they have in other AGORA2 strains.

1. ATP synthase (four protons for one ATP), periplasmatic, EC 3.6.3.14
   ADP [cytoplasm] + 4 H+ [periplasm] + phosphate [cytoplasm] <-> ATP [cytoplasm] + H2O [cytoplasm] + 3 H+ [cytoplasm]

2. cytochrome oxidase bd (ubiquinol-8: 2 protons), periplasmatic
   2 H+ [cytoplasm] + 0.5 O2 [cytoplasm] + Ubiquinol-8 [cytoplasm] -> H2O [cytoplasm] + 2 H+ [periplasm] + Ubiquinone-8 [cytoplasm]

3. D-glyceraldehyde-3-phosphate:ferredoxin oxidoreductase, irreversible
   Oxidized ferredoxin + Glyceraldehyde 3-phosphate + H2O -> 3-Phospho-D-glycerate + Reduced ferredoxin + H+  (cytoplasm)

4. hydrogenase (ubiquinone-8: 2 protons), periplasmatic
   Hydrogen [cytoplasm] + 2 H+ [cytoplasm] + Ubiquinone-8 [cytoplasm] -> 2 H+ [periplasm] + Ubiquinol-8 [cytoplasm]

5. NADH dehydrogenase (ubiquinone-8 ), EC 1.6.5.3
   H+ + NADH + Ubiquinone-8 -> NAD+ + Ubiquinol-8  (cytoplasm)
   Genes: BQ2633_RS10490 or BQ2633_RS11030

6. NADH dehydrogenase (ubiquinone-8 & 3.5 protons), periplasmatic
   4.5 H+ [cytoplasm] + NADH [cytoplasm] + Ubiquinone-8 [cytoplasm] -> 3.5 H+ [periplasm] + NAD+ [cytoplasm] + Ubiquinol-8 [cytoplasm]

7. NADH dehydrogenase (demethylmenaquinone-8 & 0 protons), EC 1.6.5.3
   2-Demethylmenaquinone 8 + H+ + NADH -> 2-Demethylmenaquinol 8 + NAD+  (cytoplasm)
   Genes: BQ2633_RS10490

8. Cytochrome c nitrite reductase, EC 1.7.2.2
   6 Ferricytochrome c + 2 H2O + Ammonium <-> 6 Ferrocytochrome C + 8 H+ + Nitrite  (cytoplasm)
   Genes: BQ2633_RS07570

9. cytochrome oxidase bd (menaquinol-8: 2 protons), periplasmatic
   2 H+ [cytoplasm] + Menaquinol 8 [cytoplasm] + 0.5 O2 [cytoplasm] -> H2O [cytoplasm] + 2 H+ [periplasm] + Menaquinone 8 [cytoplasm]

10. NADH dehydrogenase (menaquinone-8 & 0 protons), EC 1.6.5.3
   H+ + Menaquinone 8 + NADH -> Menaquinol 8 + NAD+  (cytoplasm)
   Genes: BQ2633_RS10490

Genes: BQ2633_RS10490, BQ2633_RS11030, BQ2633_RS07570